Organism: Dickeya aquatica. Proteins placed by automatic annotation (unreviewed entries).

Sub-pathway: UDP-4-deoxy-4-formamido-beta-L-arabinose from UDP-alpha-D-glucuronate
Step 1 of 3: UDP-4-amino-4-deoxy-L-arabinose formyltransferase (EC 2.1.2.13); UDP-glucuronic acid oxidase (UDP-4-keto-hexauronic acid decarboxylating) (EC 1.1.1.305). Genes: arnA (DAQ1742_04456, A0A375AH31)
  UDP-4-amino-4-deoxy-beta-L-arabinose + (6R)-10-formyltetrahydrofolate = UDP-4-deoxy-4-formamido-beta-L-arabinose + (6S)-5,6,7,8-tetrahydrofolate + H(+) [RHEA:24706]
  UDP-alpha-D-glucuronate + NAD(+) = UDP-beta-L-threo-pentopyranos-4-ulose + CO2 + NADH [RHEA:24702]
Step 2 of 3: UDP-4-amino-4-deoxy-L-arabinose aminotransferase (EC 2.6.1.87). Genes: arnB (DAQ1742_04458, A0A375AGL7)
  UDP-4-amino-4-deoxy-beta-L-arabinose + 2-oxoglutarate = UDP-beta-L-threo-pentopyranos-4-ulose + L-glutamate [RHEA:24710]

Pathway: UDP-4-deoxy-4-formamido-beta-L-arabinose biosynthesis (nucleotide-sugar biosynthesis) in Dickeya aquatica.
